Organism: Anaerotignum neopropionicum. Proteins placed by automatic annotation (unreviewed entries).

Sub-pathway: GMP from XMP (L-Gln route)
Step 1 of 1: GMP synthase (glutamine-hydrolyzing) (EC 6.3.5.2). Genes: guaA (CLNEO_22060, A0A136WDD9)
  XMP + L-glutamine + ATP + H2O = GMP + L-glutamate + AMP + diphosphate + 2 H(+) [RHEA:11680]

Pathway: GMP biosynthesis (purine metabolism) in Anaerotignum neopropionicum.
